EMBL GEMs Desulfamplus magnetovallimortis: Glycine and Serine Metabolism
Organism: Desulfamplus magnetovallimortis
7 reactions and 8 genes.
The model file names no subsystems; reactions are grouped by the subsystem or pathway that their identifiers have in BiGG, VMH, KEGG or MetaCyc, so a group may be only a fragment of its pathway.

1. Glycerate kinase, EC 2.7.1.31
   ATP + (R)-Glycerate -> D-Glycerate 2-phosphate + ADP + H+  (cytosol)
   Genes: WP_080801059.1

2. Phosphoglycerate dehydrogenase, EC 1.1.1.95
   3-Phospho-D-glycerate + Nicotinamide adenine dinucleotide -> 3-Phosphohydroxypyruvate + H+ + Nicotinamide adenine dinucleotide - reduced  (cytosol)
   Genes: WP_080805616.1

3. Phosphoserine transaminase, EC 2.6.1.52
   3-Phosphohydroxypyruvate + L-Glutamate -> 2-Oxoglutarate + O-Phospho-L-serine  (cytosol)
   Genes: WP_080800646.1

4. Phosphoserine phosphatase (L-serine), EC 3.1.3.3
   H2O + O-Phospho-L-serine -> Phosphate + L-Serine  (cytosol)
   Genes: WP_080798982.1 or WP_080808982.1

5. Glycine hydroxymethyltransferase, reversible, EC 2.1.2.1
   L-Serine + 5,6,7,8-Tetrahydrofolate <-> Glycine + H2O + 5,10-Methylenetetrahydrofolate  (cytosol)
   Genes: WP_080806144.1

6. Glycine C-acetyltransferase, EC 2.3.1.37
   Acetyl-CoA + Glycine <-> L-2-Amino-3-oxobutanoate + Coenzyme A  (cytosol)
   Genes: WP_080802020.1

7. L-threonine dehydrogenase, EC 1.1.1.103
   Nicotinamide adenine dinucleotide + L-Threonine -> L-2-Amino-3-oxobutanoate + H+ + Nicotinamide adenine dinucleotide - reduced  (cytosol)
   Genes: WP_080802023.1

Genes: WP_080806144.1, WP_080802020.1, WP_080801059.1, WP_080805616.1, WP_080800646.1, WP_080798982.1, WP_080808982.1, WP_080802023.1